Serine biosynthesis in Rippkaea orientalis PCC 8801

Genome GCF_000021805.1 (Cyanobacteriota); 2 of 4 orthologous groups present.

- SerA, Phosphoglycerate dehydrogenase (COG0111; EC 1.1.1.95): PCC8801_RS00265 (WP_012593437.1, 319 aa), PCC8801_RS11580 (WP_012595656.1, 525 aa)
- GlyA, Glycine/serine hydroxymethyltransferase (COG0112; EC 2.1.2.1): PCC8801_RS03710 (WP_012594115.1, 425 aa)
Not found in this genome: SerC (COG1932), SerB (COG0560)
